Glycolysis/gluconeogenesis in Photobacterium phosphoreum
Subsystem of Photobacterium_phosphoreum_S39_bc34 (TheMEMOLab/SalmonMicrobialGenomeAtlas_SMGA), a genome-scale metabolic model of Photobacterium phosphoreum. It holds 31 reactions and 39 genes.

reaction | equation | compartment | EC | gene rule | PMID
alcohol dehydrogenase (ethanol) | Ethanol + NAD+ <-> Acetaldehyde + H+ + NADH | cytosol | 1.1.1.1, 1.1.1.71 | Photobacterium_phosphoreum_S39_bc34__testmultiplegenomes.RAST.CDS.861 or Photobacterium_phosphoreum_S39_bc34__testmultiplegenomes.RAST.CDS.2294 or Photobacterium_phosphoreum_S39_bc34__testmultiplegenomes.RAST.CDS.4296 or Photobacterium_phosphoreum_S39_bc34__testmultiplegenomes.RAST.CDS.2283 or Photobacterium_phosphoreum_S39_bc34__testmultiplegenomes.RAST.CDS.901 or Photobacterium_phosphoreum_S39_bc34__testmultiplegenomes.RAST.CDS.4295 | -
Aldehyde Dehydrogenase (Acetaldehyde, NAD) | Acetaldehyde + H2O + NAD+ -> Acetate + 2 H+ + NADH | cytosol | 1.2.1.3, 1.2.1.5 | Photobacterium_phosphoreum_S39_bc34__testmultiplegenomes.RAST.CDS.3705 | -
Acetyl Coenzyme A Synthetase | Acetate + ATP + CoA -> Acetyl-CoA + AMP + Diphosphate | cytosol | 6.2.1.1 | Photobacterium_phosphoreum_S39_bc34__testmultiplegenomes.RAST.CDS.1646 or Photobacterium_phosphoreum_S39_bc34__testmultiplegenomes.RAST.CDS.1645 | -
pyruvate dehydrogenase (dihydrolipoamide) reversible | S-Acetyldihydrolipoamide + CoA <-> Acetyl-CoA + dihydrolipoamide | cytosol | 2.3.1.12, 2.3.1.168 | Photobacterium_phosphoreum_S39_bc34__testmultiplegenomes.RAST.CDS.2232 | -
pyruvate dehydrogenase (dihydrolipoamide dehydrogenase) | dihydrolipoamide + NAD+ -> H+ + lipoamide + NADH | cytosol | - | Photobacterium_phosphoreum_S39_bc34__testmultiplegenomes.RAST.CDS.2233 | -
Aldehyde Dehydrogenase (Acetaldehyde, NADP) | Acetaldehyde + H2O + NADP+ -> Acetate + 2 H+ + NADPH | cytosol | 1.2.1.-, 1.2.1.4, 1.2.1.5 | Photobacterium_phosphoreum_S39_bc34__testmultiplegenomes.RAST.CDS.2533 or Photobacterium_phosphoreum_S39_bc34__testmultiplegenomes.RAST.CDS.4308 or Photobacterium_phosphoreum_S39_bc34__testmultiplegenomes.RAST.CDS.3250 | -
Thiamin diphosphate carboxylase | Acetaldehyde + Thiamine diphosphate <-> Hydroxy ethyl Thiamin diphosphate | cytosol | - | Photobacterium_phosphoreum_S39_bc34__testmultiplegenomes.RAST.CDS.4249 | -
aldehyde dehydrogenase D glyceraldehyde NAD | D-Glyceraldehyde + H2O + NAD+ -> D-glycerate + 2 H+ + NADH | cytosol | - | Photobacterium_phosphoreum_S39_bc34__testmultiplegenomes.RAST.CDS.3705 | -
Enolase | D-Glycerate 2-phosphate <-> H2O + Phosphoenolpyruvate | cytosol | 4.2.1.11 | Photobacterium_phosphoreum_S39_bc34__testmultiplegenomes.RAST.CDS.2338 | -
Pyruvate Kinase | ADP + H+ + Phosphoenolpyruvate -> ATP + Pyruvate | cytosol | 2.7.1.40 | Photobacterium_phosphoreum_S39_bc34__testmultiplegenomes.RAST.CDS.1519 or Photobacterium_phosphoreum_S39_bc34__testmultiplegenomes.RAST.CDS.4349 or Photobacterium_phosphoreum_S39_bc34__testmultiplegenomes.RAST.CDS.787 | -
L-Lactate Dehydrogenase | L-lactate + NAD+ <-> H+ + NADH + Pyruvate | cytosol | 1.1.1.27 | Photobacterium_phosphoreum_S39_bc34__testmultiplegenomes.RAST.CDS.344 | -
phosphoenolpyruvate synthase | ATP + H2O + Pyruvate -> AMP + 2 H+ + Phosphoenolpyruvate + phosphate | cytosol | 2.7.9.2 | Photobacterium_phosphoreum_S39_bc34__testmultiplegenomes.RAST.CDS.546 or Photobacterium_phosphoreum_S39_bc34__testmultiplegenomes.RAST.CDS.578 | -
GTP:Pyruvate O2-Phosphotransferase | GDP + H+ + Phosphoenolpyruvate -> GTP + Pyruvate | cytosol | - | Photobacterium_phosphoreum_S39_bc34__testmultiplegenomes.RAST.CDS.787 or Photobacterium_phosphoreum_S39_bc34__testmultiplegenomes.RAST.CDS.4349 or Photobacterium_phosphoreum_S39_bc34__testmultiplegenomes.RAST.CDS.1519 | -
CTP:Pyruvate O2-Phosphotransferase | CDP + H+ + Phosphoenolpyruvate -> CTP + Pyruvate | cytosol | - | Photobacterium_phosphoreum_S39_bc34__testmultiplegenomes.RAST.CDS.4349 or Photobacterium_phosphoreum_S39_bc34__testmultiplegenomes.RAST.CDS.1519 or Photobacterium_phosphoreum_S39_bc34__testmultiplegenomes.RAST.CDS.787 | -
UTP:Pyruvate O2-Phosphotransferase | H+ + Phosphoenolpyruvate + UDP -> Pyruvate + UTP | cytosol | - | Photobacterium_phosphoreum_S39_bc34__testmultiplegenomes.RAST.CDS.4349 or Photobacterium_phosphoreum_S39_bc34__testmultiplegenomes.RAST.CDS.1519 or Photobacterium_phosphoreum_S39_bc34__testmultiplegenomes.RAST.CDS.787 | -
DATP:Pyruvate O2-Phosphotransferase | dADP + H+ + Phosphoenolpyruvate -> dATP + Pyruvate | cytosol | 2.7.1.40 | Photobacterium_phosphoreum_S39_bc34__testmultiplegenomes.RAST.CDS.787 or Photobacterium_phosphoreum_S39_bc34__testmultiplegenomes.RAST.CDS.1519 or Photobacterium_phosphoreum_S39_bc34__testmultiplegenomes.RAST.CDS.4349 | -
DATP:Pyruvate O2-Phosphotransferase | dGDP + H+ + Phosphoenolpyruvate -> dGTP + Pyruvate | cytosol | - | Photobacterium_phosphoreum_S39_bc34__testmultiplegenomes.RAST.CDS.787 or Photobacterium_phosphoreum_S39_bc34__testmultiplegenomes.RAST.CDS.4349 or Photobacterium_phosphoreum_S39_bc34__testmultiplegenomes.RAST.CDS.1519 | -
fructose-1-phosphate kinase | ATP + D-Fructose 1-phosphate -> ADP + D-Fructose 1,6-bisphosphate + H+ | cytosol | 2.7.1.56 | Photobacterium_phosphoreum_S39_bc34__testmultiplegenomes.RAST.CDS.574 | -
Fructose-Bisphosphate Aldolase | D-Fructose 1,6-bisphosphate <-> Dihydroxyacetone phosphate + Glyceraldehyde 3-phosphate | cytosol | 4.1.2.13 | Photobacterium_phosphoreum_S39_bc34__testmultiplegenomes.RAST.CDS.2299 or Photobacterium_phosphoreum_S39_bc34__testmultiplegenomes.RAST.CDS.502 | -
Triose-Phosphate Isomerase | Dihydroxyacetone phosphate <-> Glyceraldehyde 3-phosphate | cytosol | 5.3.1.1 | Photobacterium_phosphoreum_S39_bc34__testmultiplegenomes.RAST.CDS.2026 | -
Glyceraldehyde-3-Phosphate Dehydrogenase | Glyceraldehyde 3-phosphate + NAD+ + phosphate <-> 3-Phospho-D-glyceroyl phosphate + H+ + NADH | cytosol | 1.2.1.12, 1.2.1.59 | Photobacterium_phosphoreum_S39_bc34__testmultiplegenomes.RAST.CDS.2706 or Photobacterium_phosphoreum_S39_bc34__testmultiplegenomes.RAST.CDS.43 | -
Acylphosphatase | 3-Phospho-D-glyceroyl phosphate + H2O -> 3-Phospho-D-glycerate + H+ + phosphate | cytosol | 3.6.1.7 | Photobacterium_phosphoreum_S39_bc34__testmultiplegenomes.RAST.CDS.3220 or Photobacterium_phosphoreum_S39_bc34__testmultiplegenomes.RAST.CDS.53 | -
Phosphoglycerate Kinase | 3-Phospho-D-glycerate + ATP <-> 3-Phospho-D-glyceroyl phosphate + ADP | cytosol | 2.7.2.3 | Photobacterium_phosphoreum_S39_bc34__testmultiplegenomes.RAST.CDS.2298 | -
Phosphoglycerate Mutase | D-Glycerate 2-phosphate <-> 3-Phospho-D-glycerate | cytosol | 5.4.2.1, 5.4.2.11, 5.4.2.12 | Photobacterium_phosphoreum_S39_bc34__testmultiplegenomes.RAST.CDS.496 or Photobacterium_phosphoreum_S39_bc34__testmultiplegenomes.RAST.CDS.2014 | -
Fructose-Bisphosphatase | D-Fructose 1,6-bisphosphate + H2O -> D-Fructose 6-phosphate + phosphate | cytosol | 3.1.3.11 | Photobacterium_phosphoreum_S39_bc34__testmultiplegenomes.RAST.CDS.1558 or Photobacterium_phosphoreum_S39_bc34__testmultiplegenomes.RAST.CDS.2032 | -
beta-D-Glucose 6-phosphate ketol-isomerase | beta-D-glucose 6-phosphate <-> D-Fructose 6-phosphate | cytosol | 5.3.1.9 | Photobacterium_phosphoreum_S39_bc34__testmultiplegenomes.RAST.CDS.1593 | -
Phosphofructokinase | ATP + D-Fructose 6-phosphate -> ADP + D-Fructose 1,6-bisphosphate + H+ | cytosol | 2.7.1.11 | Photobacterium_phosphoreum_S39_bc34__testmultiplegenomes.RAST.CDS.2025 | -
Glucose-6-Phosphate Isomerase | D-Glucose 6-phosphate <-> D-Fructose 6-phosphate | cytosol | 5.3.1.9 | Photobacterium_phosphoreum_S39_bc34__testmultiplegenomes.RAST.CDS.1593 | -
aldose 1-epimerase (glucose), reversible | beta D-glucose <-> D-glucose | cytosol | - | Photobacterium_phosphoreum_S39_bc34__testmultiplegenomes.RAST.CDS.71 | -
Phosphofructokinase | ATP + D-Tagatose 6-phosphate -> ADP + H+ + D-Tagatose 1,6-biphosphate | cytosol | 2.7.1.11, 2.7.1.144, 2.7.1.56 | Photobacterium_phosphoreum_S39_bc34__testmultiplegenomes.RAST.CDS.2025 | -
Phosphoglucomutase | D-Glucose 1-phosphate <-> D-Glucose 6-phosphate | cytosol | 5.4.2.2, 5.4.2.5, 5.4.2.8 | Photobacterium_phosphoreum_S39_bc34__testmultiplegenomes.RAST.CDS.962 | -

Genes: Photobacterium_phosphoreum_S39_bc34__testmultiplegenomes.RAST.CDS.1646, Photobacterium_phosphoreum_S39_bc34__testmultiplegenomes.RAST.CDS.1645, Photobacterium_phosphoreum_S39_bc34__testmultiplegenomes.RAST.CDS.3220, Photobacterium_phosphoreum_S39_bc34__testmultiplegenomes.RAST.CDS.53, Photobacterium_phosphoreum_S39_bc34__testmultiplegenomes.RAST.CDS.861, Photobacterium_phosphoreum_S39_bc34__testmultiplegenomes.RAST.CDS.2294, Photobacterium_phosphoreum_S39_bc34__testmultiplegenomes.RAST.CDS.4296, Photobacterium_phosphoreum_S39_bc34__testmultiplegenomes.RAST.CDS.2283, Photobacterium_phosphoreum_S39_bc34__testmultiplegenomes.RAST.CDS.901, Photobacterium_phosphoreum_S39_bc34__testmultiplegenomes.RAST.CDS.4295, Photobacterium_phosphoreum_S39_bc34__testmultiplegenomes.RAST.CDS.3705, Photobacterium_phosphoreum_S39_bc34__testmultiplegenomes.RAST.CDS.2533, Photobacterium_phosphoreum_S39_bc34__testmultiplegenomes.RAST.CDS.4308, Photobacterium_phosphoreum_S39_bc34__testmultiplegenomes.RAST.CDS.3250, Photobacterium_phosphoreum_S39_bc34__testmultiplegenomes.RAST.CDS.2338, Photobacterium_phosphoreum_S39_bc34__testmultiplegenomes.RAST.CDS.2299, Photobacterium_phosphoreum_S39_bc34__testmultiplegenomes.RAST.CDS.502, Photobacterium_phosphoreum_S39_bc34__testmultiplegenomes.RAST.CDS.1558, Photobacterium_phosphoreum_S39_bc34__testmultiplegenomes.RAST.CDS.2032, Photobacterium_phosphoreum_S39_bc34__testmultiplegenomes.RAST.CDS.574, Photobacterium_phosphoreum_S39_bc34__testmultiplegenomes.RAST.CDS.1593, Photobacterium_phosphoreum_S39_bc34__testmultiplegenomes.RAST.CDS.71, Photobacterium_phosphoreum_S39_bc34__testmultiplegenomes.RAST.CDS.2706, Photobacterium_phosphoreum_S39_bc34__testmultiplegenomes.RAST.CDS.43, Photobacterium_phosphoreum_S39_bc34__testmultiplegenomes.RAST.CDS.344, Photobacterium_phosphoreum_S39_bc34__testmultiplegenomes.RAST.CDS.2232, Photobacterium_phosphoreum_S39_bc34__testmultiplegenomes.RAST.CDS.2233, Photobacterium_phosphoreum_S39_bc34__testmultiplegenomes.RAST.CDS.2025, Photobacterium_phosphoreum_S39_bc34__testmultiplegenomes.RAST.CDS.2298, Photobacterium_phosphoreum_S39_bc34__testmultiplegenomes.RAST.CDS.496, Photobacterium_phosphoreum_S39_bc34__testmultiplegenomes.RAST.CDS.2014, Photobacterium_phosphoreum_S39_bc34__testmultiplegenomes.RAST.CDS.962, Photobacterium_phosphoreum_S39_bc34__testmultiplegenomes.RAST.CDS.546, Photobacterium_phosphoreum_S39_bc34__testmultiplegenomes.RAST.CDS.578, Photobacterium_phosphoreum_S39_bc34__testmultiplegenomes.RAST.CDS.1519, Photobacterium_phosphoreum_S39_bc34__testmultiplegenomes.RAST.CDS.4349, Photobacterium_phosphoreum_S39_bc34__testmultiplegenomes.RAST.CDS.787, Photobacterium_phosphoreum_S39_bc34__testmultiplegenomes.RAST.CDS.4249, Photobacterium_phosphoreum_S39_bc34__testmultiplegenomes.RAST.CDS.2026